UDP-alpha-D-glucuronate biosynthesis in Hymenobacter elongatus

Class: Nucleotide-sugar biosynthesis. Proteins placed by automatic annotation (unreviewed entries).

Sub-pathway: UDP-alpha-D-glucuronate from UDP-alpha-D-glucose
Step 1 of 1: UDP-glucose 6-dehydrogenase (EC 1.1.1.22). Genes: E5J99_12245 (A0A4Z0PJH9)
  UDP-alpha-D-glucose + 2 NAD(+) + H2O = UDP-alpha-D-glucuronate + 2 NADH + 3 H(+) [RHEA:23596]
